Organism: Natronospirillum operosum. Proteins placed by automatic annotation (unreviewed entries).

Sub-pathway: 2-hydroxy-3-oxobutyl phosphate from D-ribulose 5-phosphate
Step 1 of 1: 3,4-dihydroxy-2-butanone-4-phosphate synthase (EC 4.1.99.12). Genes: ribB (E4656_18415, A0A4Z0WA20)
  D-ribulose 5-phosphate = (2S)-2-hydroxy-3-oxobutyl phosphate + formate + H(+) [RHEA:18457]

Sub-pathway: 5-amino-6-(D-ribitylamino)uracil from GTP
Step 2 of 4: diaminohydroxyphosphoribosylaminopyrimidine deaminase (EC 3.5.4.26); 5-amino-6-(5-phosphoribosylamino)uracil reductase (EC 1.1.1.193). Genes: ribD (E4656_18420, A0A4Z0W8V7)
  2,5-diamino-6-hydroxy-4-(5-phosphoribosylamino)-pyrimidine + H2O + H(+) = 5-amino-6-(5-phospho-D-ribosylamino)uracil + NH4(+) [RHEA:21868]
  5-amino-6-(5-phospho-D-ribitylamino)uracil + NADP(+) = 5-amino-6-(5-phospho-D-ribosylamino)uracil + NADPH + H(+) [RHEA:17845]

Sub-pathway: riboflavin from 2-hydroxy-3-oxobutyl phosphate and 5-amino-6-(D-ribitylamino)uracil
Step 1 of 2: 6,7-dimethyl-8-ribityllumazine synthase (EC 2.5.1.78). Genes: ribE (E4656_18410, A0A4Z0WB98), ribH (E4656_03430, A0A4Z0WHT8)
  (2S)-2-hydroxy-3-oxobutyl phosphate + 5-amino-6-(D-ribitylamino)uracil = 6,7-dimethyl-8-(1-D-ribityl)lumazine + phosphate + 2 H2O + H(+) [RHEA:26152]

Pathway: riboflavin biosynthesis (cofactor biosynthesis) in Natronospirillum operosum.
